DNA strand Elongation

Organism: Juglans regia
Source: Plant Reactome R-JRE-9675823; GO: DNA strand elongation involved in DNA replication (GO:0006271)

Inferred computationally, by protein orthology, from the curated rice pathway; names of forms and residue numbers follow that pathway's proteins.

Parent pathway: Synthesis of DNA
Sub-pathways:
- Lagging strand synthesis
- Leading strand synthesis

Genes (sub-pathways included) (17): Jr05_12670, Jr14_15370, Jr15_02930, Jr15_03020, LOC108983727, LOC108984440, LOC108985695, LOC108991783, LOC108996361, LOC109000861, LOC109004847, LOC109007378, LOC109008887, LOC109008893, LOC109009092, LOC109019513, LOC109020747